Organism: Paragemmobacter aquarius. Proteins placed by automatic annotation (unreviewed entries).

Member: aldose 1-epimerase (EC 5.1.3.3). Genes: HYN69_03585 (A0A2S0UIQ9)
  alpha-D-glucose = beta-D-glucose [RHEA:10264]

Pathway: hexose metabolism (carbohydrate metabolism) in Paragemmobacter aquarius.
